# Base excision repair - Candidatus Lucifugimonas marina
KEGG pathway lmaj03410
Organism: Candidatus Lucifugimonas marina (Prokaryotes > Bacteria > Chloroflexota > Lucifugimonas)
Derived from the reference map by orthology, which does not show that the pathway is active here.
Only part of this genome's gene assignments is listed here.
Class: Genetic Information Processing > Replication and repair

Genes
GKN94_13320: hypothetical protein [K01246; EC 3.2.2.20]
ligA (GKN94_02135): DNA ligase (NAD+) [K01972; EC 6.5.1.2]
polA (GKN94_02055): DNA polymerase I [K02335; EC 2.7.7.7]
recJ (GKN94_06305): single-stranded-DNA-specific exonuclease [K07462; EC 3.1.-.-]
